Streptomyces sp. HUAS CX7

Carbohydrate-active enzymes of this genome, by CAZy family (locus or protein name [GenBank protein]).
Taxonomy ID: 3062782
Lineage: cellular organisms; Bacteria; Bacillati; Actinomycetota; Actinomycetes; Kitasatosporales; Streptomycetaceae; Streptomyces; unclassified Streptomyces
Glycoside Hydrolases (GH) in 158 proteins; GlycosylTransferases (GT) in 64 proteins; Polysaccharide Lyases (PL) in 8 proteins; Carbohydrate Esterases (CE) in 15 proteins; Auxiliary Activitys (AA) in 7 proteins; Carbohydrate-Binding Modules (CBM) in 72 proteins

GH1
  Q3Y68_23640 [WKX20862.1]
  Q3Y68_25050 [WKX21123.1]
  Q3Y68_05610 [WKX17523.1]
  Q3Y68_32735 [WKX22567.1]
  Q3Y68_35170 [WKX23022.1]
GH2
  Q3Y68_06985 [WKX17777.1]
  Q3Y68_03130 [WKX17086.1]
  Q3Y68_32725 [WKX22565.1]
  Q3Y68_34970 [WKX22986.1]
  Q3Y68_02240 [WKX16915.1]
GH2+CBMnc+GH2
  Q3Y68_06375 [WKX17665.1]
GH3
  Q3Y68_05645 [WKX17530.1]
  Q3Y68_12375 [WKX18787.1]
  Q3Y68_23835 [WKX20897.1]
  Q3Y68_05680 [WKX17537.1]
  Q3Y68_08200 [WKX18014.1]
  Q3Y68_32990 [WKX22614.1]
  Q3Y68_00760 [WKX16632.1]
GH3+CBM6
  Q3Y68_09855 [WKX18323.1]
GH4
  Q3Y68_24320 [WKX20985.1]
  Q3Y68_05240 [WKX17458.1]
  Q3Y68_01090 [WKX16696.1]
GH5
  Q3Y68_03070 [WKX17074.1]
  Q3Y68_00755 [WKX16631.1]
GH5+CBM10+CBM10
  Q3Y68_06965 [WKX17773.1]
GH5+CBM2
  Q3Y68_01165 [WKX16709.1]
GH6
  Q3Y68_23325 [WKX20805.1]
  Q3Y68_30435 [WKX23560.1]
GH9
  Q3Y68_35240 [WKX23035.1]
GH10
  Q3Y68_17535 [WKX19748.1]
GH10+CBM13
  Q3Y68_08745 [WKX18117.1]
GH10+CBM2
  Q3Y68_01735 [WKX16816.1]
GH11
  Q3Y68_36235 [WKX23214.1]
GH11+CBM2
  Q3Y68_26215 [WKX21345.1]
GH12
  Q3Y68_09825 [WKX18318.1]
GH12+CBM2
  Q3Y68_31740 [WKX22379.1]
GH13
  Q3Y68_27940 [WKX21669.1]
  Q3Y68_04305 [WKX17290.1]
  Q3Y68_18275 [WKX19886.1]
  Q3Y68_07840 (TreY) [WKX17944.1]
  Q3Y68_26490 [WKX21397.1]
  Q3Y68_11340 (TreS) [WKX18603.1]
  Q3Y68_11335 [WKX18602.1]
  Q3Y68_34230 (TreS) [WKX22847.1]
  Q3Y68_34235 [WKX22848.1]
GH13+CBM20
  Q3Y68_04260 [WKX17281.1]
GH13+CBM41+CBM41+CBM48+GH13
  Q3Y68_26495 (PulA) [WKX21398.1]
GH15
  Q3Y68_28520 [WKX21784.1]
  Q3Y68_28800 [WKX23542.1]
  Q3Y68_32395 [WKX22501.1]
  Q3Y68_36515 [WKX23262.1]
  Q3Y68_00340 [WKX16555.1]
GH16+CBM13
  Q3Y68_02365 [WKX16940.1]
GH16+CBM6
  Q3Y68_05265 [WKX17463.1]
GH18
  Q3Y68_15880 [WKX19444.1]
  Q3Y68_25220 [WKX21157.1]
  Q3Y68_30540 [WKX22152.1]
  Q3Y68_35415 [WKX23069.1]
GH18+CBM5
  Q3Y68_08290 [WKX18031.1]
  Q3Y68_30465 [WKX22138.1]
GH20
  Q3Y68_23705 [WKX20873.1]
  Q3Y68_22765 [WKX20704.1]
  Q3Y68_14055 [WKX23411.1]
GH23
  Q3Y68_19905 [WKX20176.1]
GH25
  Q3Y68_11225 [WKX18582.1]
  Q3Y68_12145 [WKX18748.1]
  Q3Y68_01295 [WKX16734.1]
GH27+CBM51
  Q3Y68_32955 [WKX22607.1]
GH30+CBMnc
  Q3Y68_34600 [WKX22915.1]
GH31
  Q3Y68_30705 [WKX22184.1]
  Q3Y68_32755 (YicI) [WKX22570.1]
GH32
  Q3Y68_35660 [WKX23116.1]
  Q3Y68_35640 [WKX23112.1]
GH33
  Q3Y68_33060 [WKX22626.1]
GH35
  Q3Y68_25505 [WKX21208.1]
  Q3Y68_35575 [WKX23101.1]
GH38
  Q3Y68_03065 [WKX17073.1]
GH39
  Q3Y68_08350 [WKX23357.1]
GH42
  Q3Y68_09835 [WKX18320.1]
  Q3Y68_34605 [WKX22916.1]
GH43
  Q3Y68_07455 [WKX17868.1]
  Q3Y68_25520 [WKX21211.1]
  Q3Y68_35095 [WKX23009.1]
GH43+CBM91
  Q3Y68_28245 [WKX21729.1]
  Q3Y68_36225 [WKX23212.1]
GH43+GH43
  Q3Y68_28275 [WKX21735.1]
GH46
  Q3Y68_27505 [WKX21586.1]
  Q3Y68_01750 (CsnA) [WKX16819.1]
GH51
  Q3Y68_25500 [WKX21207.1]
  Q3Y68_29745 [WKX22009.1]
GH55
  Q3Y68_05660 [WKX17533.1]
GH59
  Q3Y68_02740 [WKX17014.1]
GH64
  Q3Y68_35175 [WKX23023.1]
  Q3Y68_35210 [WKX23029.1]
  Q3Y68_01955 [WKX16860.1]
GH65
  Q3Y68_01980 [WKX16865.1]
  Q3Y68_01420 [WKX16757.1]
GH67
  Q3Y68_08340 [WKX18040.1]
GH74+CBM2
  Q3Y68_05935 [WKX17586.1]
GH75
  Q3Y68_33225 [WKX22659.1]
GH77
  Q3Y68_24400 (MalQ) [WKX21001.1]
GH89
  Q3Y68_35190 [WKX23026.1]
GH92
  Q3Y68_03125 [WKX17085.1]
  Q3Y68_08330 [WKX18038.1]
GH92+CBM6+CBM6+CBM6
  Q3Y68_06455 [WKX17679.1]
GH93+CBM13
  Q3Y68_32730 [WKX22566.1]
GH95
  Q3Y68_09830 [WKX18319.1]
GH101+CBM32
  Q3Y68_35580 [WKX23102.1]
GH109
  Q3Y68_01040 [WKX16687.1]
GH114
  Q3Y68_26725 [WKX21442.1]
  Q3Y68_01065 [WKX16691.1]
GH136
  Q3Y68_36530 [WKX23265.1]
GH146+CBMnc
  Q3Y68_00330 [WKX16553.1]
GH154
  Q3Y68_01685 [WKX16807.1]
GH158+CBM32
  Q3Y68_05650 [WKX17531.1]
GH171
  Q3Y68_29205 [WKX21909.1]
GH172
  Q3Y68_02670 [WKX17000.1]
GH178
  Q3Y68_26060 [WKX21316.1]
GH184
  Q3Y68_12880 [WKX18881.1]
GHnc
  Q3Y68_25610 [WKX21229.1]
  Q3Y68_21780 [WKX20523.1]
  Q3Y68_28645 [WKX21809.1]
  Q3Y68_15735 [WKX19417.1]
  Q3Y68_14255 [WKX19142.1]
  Q3Y68_24065 [WKX20941.1]
  Q3Y68_12685 [WKX18845.1]
  Q3Y68_08405 [WKX18051.1]
  Q3Y68_27625 [WKX21609.1]
  Q3Y68_13315 [WKX18965.1]
  Q3Y68_26015 [WKX21308.1]
  Q3Y68_35670 [WKX23118.1]
  Q3Y68_34805 [WKX22955.1]
  Q3Y68_33825 [WKX22769.1]
GHnc+CBM50
  Q3Y68_03155 [WKX17091.1]
  Q3Y68_22025 (RpfA) [WKX20570.1]
GT1
  Q3Y68_06625 [WKX17711.1]
  Q3Y68_07795 (MgT) [WKX17935.1]
  Q3Y68_00100 [WKX16513.1]
GT2
  Q3Y68_24730 [WKX21064.1]
  Q3Y68_22515 [WKX20657.1]
  Q3Y68_07200 [WKX17819.1]
  Q3Y68_13980 [WKX19091.1]
  Q3Y68_22585 [WKX20670.1]
  Q3Y68_07240 [WKX17826.1]
  Q3Y68_22580 [WKX20669.1]
  Q3Y68_13965 [WKX19088.1]
  Q3Y68_19320 [WKX20080.1]
  Q3Y68_18130 [WKX19860.1]
  Q3Y68_24735 [WKX21065.1]
  Q3Y68_18695 [WKX19965.1]
  Q3Y68_23335 [WKX20807.1]
  Q3Y68_07195 [WKX17818.1]
  Q3Y68_22265 [WKX20615.1]
  Q3Y68_22575 [WKX20668.1]
  Q3Y68_30570 [WKX22158.1]
  Q3Y68_36550 [WKX23269.1]
  Q3Y68_32930 [WKX22602.1]
  Q3Y68_00490 [WKX16583.1]
  Q3Y68_00580 [WKX16599.1]
GT4
  Q3Y68_09875 [WKX18327.1]
  Q3Y68_24080 [WKX20944.1]
  Q3Y68_20235 (MshA) [WKX20240.1]
  Q3Y68_24725 [WKX21063.1]
  Q3Y68_28790 [WKX21832.1]
  Q3Y68_08240 [WKX18022.1]
  Q3Y68_03140 (GlgA) [WKX17088.1]
  Q3Y68_08245 [WKX18023.1]
  Q3Y68_26050 [WKX21314.1]
  Q3Y68_26955 [WKX21482.1]
  Q3Y68_12700 [WKX18848.1]
  Q3Y68_07220 [WKX17822.1]
  Q3Y68_05335 [WKX17473.1]
  Q3Y68_30080 [WKX22066.1]
  Q3Y68_00415 [WKX16569.1]
  Q3Y68_00455 [WKX16577.1]
GT9
  Q3Y68_07230 [WKX17824.1]
GT20
  Q3Y68_20655 [WKX20315.1]
GT28
  Q3Y68_27195 (MurG) [WKX21527.1]
  Q3Y68_32415 [WKX23577.1]
GT35
  Q3Y68_11330 [WKX18601.1]
GT39
  Q3Y68_21760 [WKX20519.1]
GT51
  Q3Y68_17200 [WKX19686.1]
  Q3Y68_13265 [WKX18955.1]
  Q3Y68_18875 [WKX19997.1]
  Q3Y68_22995 [WKX23502.1]
GT81
  Q3Y68_20665 [WKX20317.1]
GT87
  Q3Y68_25955 [WKX21296.1]
GT119
  Q3Y68_18595 [WKX19946.1]
  Q3Y68_24680 (RodA) [WKX21054.1]
  Q3Y68_27190 (FtsW) [WKX21526.1]
  Q3Y68_12075 [WKX18734.1]
GT121
  Q3Y68_24095 [WKX20945.1]
GTnc
  Q3Y68_22335 [WKX20629.1]
  Q3Y68_28925 [WKX21856.1]
  Q3Y68_07225 [WKX17823.1]
  Q3Y68_04850 [WKX23326.1]
  Q3Y68_35515 [WKX23089.1]
PL1
  Q3Y68_23420 [WKX20822.1]
  Q3Y68_28260 [WKX21732.1]
PL3
  Q3Y68_32495 [WKX22519.1]
PL8
  Q3Y68_10520 [WKX23373.1]
PL11
  Q3Y68_05945 [WKX17588.1]
PL12
  Q3Y68_00440 [WKX16574.1]
PL26
  Q3Y68_30020 [WKX22055.1]
PL33
  Q3Y68_06720 [WKX17730.1]
CE4
  Q3Y68_03005 [WKX17061.1]
  Q3Y68_17975 [WKX23449.1]
  Q3Y68_32400 [WKX22502.1]
CE4+CBM2
  Q3Y68_26220 [WKX21346.1]
CE4+GT2
  Q3Y68_22675 [WKX20686.1]
  Q3Y68_15870 [WKX19442.1]
CE7
  Q3Y68_08370 [WKX18045.1]
  Q3Y68_33160 [WKX22646.1]
  Q3Y68_33055 [WKX22625.1]
CE8
  Q3Y68_28265 [WKX21733.1]
CE9
  Q3Y68_20625 (NagA) [WKX20310.1]
CE12
  Q3Y68_28255 [WKX21731.1]
CE14
  Q3Y68_12920 (MshB) [WKX18889.1]
  Q3Y68_35500 [WKX23086.1]
  Q3Y68_13540 (McA) [WKX23404.1]
AA10
  Q3Y68_29010 [WKX21872.1]
  Q3Y68_23355 [WKX20810.1]
  Q3Y68_17950 [WKX19825.1]
  Q3Y68_00820 [WKX16644.1]
AA10+CBM2
  Q3Y68_31735 [WKX22378.1]
AA10+CBM5
  Q3Y68_06580 [WKX17703.1]
  Q3Y68_33710 [WKX22748.1]
CBM2
  Q3Y68_09330 [WKX18230.1]
CBM2+GH18
  Q3Y68_23635 [WKX20861.1]
  Q3Y68_08660 [WKX18100.1]
  Q3Y68_11710 [WKX18671.1]
CBM2+GH48
  Q3Y68_05930 [WKX17585.1]
CBM2+GH5
  Q3Y68_35520 [WKX23090.1]
CBM2+GH6
  Q3Y68_05925 [WKX17584.1]
CBM3+GHnc
  Q3Y68_01055 [WKX16689.1]
CBM4+GH9
  Q3Y68_02235 [WKX16914.1]
CBM6
  Q3Y68_05795 [WKX17559.1]
CBM12
  Q3Y68_15015 [WKX19285.1]
  Q3Y68_18570 [WKX19942.1]
  Q3Y68_02560 [WKX16979.1]
  Q3Y68_31555 [WKX22343.1]
CBM12+GH19
  Q3Y68_33885 [WKX22781.1]
CBM13+GH62
  Q3Y68_08740 [WKX18116.1]
CBM16+GH18
  Q3Y68_09910 [WKX18334.1]
  Q3Y68_13410 [WKX23403.1]
CBM25+CBM25+GH13
  Q3Y68_04265 [WKX17282.1]
CBM32+CBM32+CBM32+GH87
  Q3Y68_04280 [WKX17285.1]
CBM32+CBM32+GH16
  Q3Y68_05605 [WKX17522.1]
CBM32+CBM32+GH55
  Q3Y68_01115 [WKX16700.1]
CBM32+CBM32+GH87
  Q3Y68_33020 [WKX22620.1]
CBM35
  Q3Y68_20615 [WKX20309.1]
  Q3Y68_00930 [WKX16666.1]
CBM48+GH13
  Q3Y68_07885 (TreZ) [WKX17953.1]
  Q3Y68_11270 (GlgX) [WKX18589.1]
  Q3Y68_11350 (GlgB) [WKX18605.1]
  Q3Y68_07835 (GlgX) [WKX17943.1]
  Q3Y68_34250 (GlgX) [WKX22851.1]
  Q3Y68_34220 (GlgB) [WKX22845.1]
CBM50
  Q3Y68_04765 [WKX17369.1]
  Q3Y68_22020 [WKX20569.1]
  Q3Y68_20430 [WKX20274.1]
CBMnc
  Q3Y68_13245 [WKX18951.1]
  Q3Y68_16025 [WKX19471.1]
  Q3Y68_06380 [WKX17666.1]
  Q3Y68_20485 [WKX20285.1]
  Q3Y68_16005 [WKX19467.1]
  Q3Y68_20490 [WKX20286.1]
  Q3Y68_02230 [WKX16913.1]